Purine metabolism - Corynebacterium bovis
KEGG pathway cbov00230
Organism: Corynebacterium bovis (Prokaryotes > Bacteria > Actinomycetota > Corynebacterium)
Projected from a reference pathway through KEGG orthologs, so not all of it need apply to this organism.
Only part of this genome's gene assignments is listed here.
Class: Metabolism > Nucleotide metabolism

[De novo purine biosynthesis, PRPP + glutamine => IMP (module M00048, complete in this genome)]
1) 5-Phospho-alpha-D-ribose 1-diphosphate + L-Glutamine => 5-Phosphoribosylamine. 5-Phosphoribosylamine + Diphosphate + L-Glutamate <=> L-Glutamine + 5-Phospho-alpha-D-ribose 1-diphosphate + H2O (R01072, EC 2.4.2.14). Catalysed by amidophosphoribosyltransferase: purF (CBOVI_08525).
2) 5-Phosphoribosylamine => 5'-Phosphoribosylglycinamide. ATP + 5-Phosphoribosylamine + Glycine <=> ADP + Orthophosphate + 5'-Phosphoribosylglycinamide (R04144, EC 6.3.4.13). Catalysed by phosphoribosylamine---glycine ligase: purD (CBOVI_08615).
3) 5'-Phosphoribosylglycinamide => 5'-Phosphoribosyl-N-formylglycinamide. 10-Formyltetrahydrofolate + 5'-Phosphoribosylglycinamide <=> Tetrahydrofolate + 5'-Phosphoribosyl-N-formylglycinamide (R04325, EC 2.1.2.2). Catalysed by phosphoribosylglycinamide formyltransferase 1: purN (CBOVI_03025). Alternatively: Formate + ATP + 5'-Phosphoribosylglycinamide <=> ADP + Orthophosphate + 5'-Phosphoribosyl-N-formylglycinamide (R06974, EC 6.3.1.21). Catalysed by phosphoribosylglycinamide formyltransferase 2: purT (CBOVI_09155).
4) 5'-Phosphoribosyl-N-formylglycinamide => 2-(Formamido)-N1-(5'-phosphoribosyl)acetamidine. ATP + 5'-Phosphoribosyl-N-formylglycinamide + L-Glutamine + H2O <=> ADP + Orthophosphate + 2-(Formamido)-N1-(5'-phosphoribosyl)acetamidine + L-Glutamate (R04463, EC 6.3.5.3). Catalysed by phosphoribosylformylglycinamidine synthase subunit PurS: CBOVI_08550; phosphoribosylformylglycinamidine synthase subunit PurQ / glutaminase: purQ (CBOVI_08545); phosphoribosylformylglycinamidine synthase subunit PurL: purL (CBOVI_08540).
5) 2-(Formamido)-N1-(5'-phosphoribosyl)acetamidine => Aminoimidazole ribotide. ATP + 2-(Formamido)-N1-(5'-phosphoribosyl)acetamidine <=> ADP + Orthophosphate + Aminoimidazole ribotide (R04208, EC 6.3.3.1). Catalysed by phosphoribosylformylglycinamidine cyclo-ligase: purM (CBOVI_08520).
6) Aminoimidazole ribotide => 5-Carboxyamino-1-(5-phospho-D-ribosyl)imidazole. ATP + Aminoimidazole ribotide + HCO3- <=> ADP + Orthophosphate + 5-Carboxyamino-1-(5-phospho-D-ribosyl)imidazole (R07404, EC 6.3.4.18). Catalysed by 5-(carboxyamino)imidazole ribonucleotide synthase: purK (CBOVI_02625).
7) 5-Carboxyamino-1-(5-phospho-D-ribosyl)imidazole <=> 1-(5-Phospho-D-ribosyl)-5-amino-4-imidazolecarboxylate (R07405, EC 5.4.99.18). Catalysed by 5-(carboxyamino)imidazole ribonucleotide mutase: purE (CBOVI_02630).
8) 1-(5-Phospho-D-ribosyl)-5-amino-4-imidazolecarboxylate <=> 1-(5'-Phosphoribosyl)-5-amino-4-(N-succinocarboxamide)-imidazole. ATP + 1-(5-Phospho-D-ribosyl)-5-amino-4-imidazolecarboxylate + L-Aspartate <=> ADP + Orthophosphate + 1-(5'-Phosphoribosyl)-5-amino-4-(N-succinocarboxamide)-imidazole (R04591, EC 6.3.2.6). Catalysed by phosphoribosylaminoimidazole-succinocarboxamide synthase: purC (CBOVI_08575).
9) 1-(5'-Phosphoribosyl)-5-amino-4-(N-succinocarboxamide)-imidazole <=> 1-(5'-Phosphoribosyl)-5-amino-4-imidazolecarboxamide. 1-(5'-Phosphoribosyl)-5-amino-4-(N-succinocarboxamide)-imidazole <=> Fumarate + 1-(5'-Phosphoribosyl)-5-amino-4-imidazolecarboxamide (R04559, EC 4.3.2.2). Catalysed by adenylosuccinate lyase: purB (CBOVI_08600).
10) 1-(5'-Phosphoribosyl)-5-amino-4-imidazolecarboxamide => 1-(5'-Phosphoribosyl)-5-formamido-4-imidazolecarboxamide. 10-Formyltetrahydrofolate + 1-(5'-Phosphoribosyl)-5-amino-4-imidazolecarboxamide <=> Tetrahydrofolate + 1-(5'-Phosphoribosyl)-5-formamido-4-imidazolecarboxamide (R04560, EC 2.1.2.3). Catalysed by phosphoribosylaminoimidazolecarboxamide formyltransferase / IMP cyclohydrolase: purH (CBOVI_03030).
11) 1-(5'-Phosphoribosyl)-5-formamido-4-imidazolecarboxamide <=> IMP. IMP + H2O <=> 1-(5'-Phosphoribosyl)-5-formamido-4-imidazolecarboxamide (R01127, EC 3.5.4.10). Catalysed by phosphoribosylaminoimidazolecarboxamide formyltransferase / IMP cyclohydrolase: purH.

[Guanine ribonucleotide biosynthesis, IMP => GDP,GTP (module M00050, complete in this genome)]
1) IMP => Xanthosine 5'-phosphate. IMP + NAD+ + H2O <=> Xanthosine 5'-phosphate + NADH + H+ (R01130, EC 1.1.1.205). Catalysed by IMP dehydrogenase: guaB (CBOVI_02275), CBOVI_02280.
2) Xanthosine 5'-phosphate => GMP. ATP + Xanthosine 5'-phosphate + Ammonia <=> AMP + Diphosphate + GMP (R01230, EC 6.3.5.2). Catalysed by GMP synthase (glutamine-hydrolysing): guaA1 (CBOVI_00810), guaA2 (CBOVI_02290), guaA3 (CBOVI_05580). Alternatively: ATP + Xanthosine 5'-phosphate + L-Glutamine + H2O <=> AMP + Diphosphate + GMP + L-Glutamate (R01231, EC 6.3.5.2). Catalysed by GMP synthase (glutamine-hydrolysing): guaA1, guaA2, guaA3.
3) GMP <=> GDP. ATP + GMP <=> ADP + GDP (R00332, EC 2.7.4.8). Catalysed by guanylate kinase: gmk (CBOVI_05370).
4) GDP <=> GTP. ATP + GDP <=> ADP + GTP (R00330, EC 2.7.4.6). Catalysed by nucleoside-diphosphate kinase: ndk (CBOVI_07605).

[Adenine ribonucleotide biosynthesis, IMP => ADP,ATP (module M00049, complete in this genome)]
1) IMP => N6-(1,2-Dicarboxyethyl)-AMP. GTP + IMP + L-Aspartate <=> GDP + Orthophosphate + N6-(1,2-Dicarboxyethyl)-AMP (R01135, EC 6.3.4.4). Catalysed by adenylosuccinate synthase: purA (CBOVI_09275).
2) N6-(1,2-Dicarboxyethyl)-AMP => AMP. N6-(1,2-Dicarboxyethyl)-AMP <=> Fumarate + AMP (R01083, EC 4.3.2.2). Catalysed by adenylosuccinate lyase: purB.
3) AMP <=> ADP. ATP + AMP <=> 2 ADP (R00127, EC 2.7.4.3). Catalysed by adenylate kinase: adk (CBOVI_02075).
4) ADP <=> ATP. ATP + NDP <=> ADP + Nucleoside triphosphate (R00331, EC 2.7.4.6). Catalysed by nucleoside-diphosphate kinase: ndk.

[Deoxyribonucleotide biosynthesis, ADP/GDP/CDP/UDP => dATP/dGTP/dCTP/dUTP (module M00053, complete in this genome)]
1) ADP => dADP. dADP + Thioredoxin disulfide + H2O <=> Thioredoxin + ADP (R02017, EC 1.17.4.1). Catalysed by ribonucleoside-diphosphate reductase alpha chain: nrdE2 (CBOVI_07920); ribonucleoside-diphosphate reductase beta chain: nrdF1 (CBOVI_00555), nrdF2 (CBOVI_07910).
2) dADP <=> dATP. ATP + dADP <=> ADP + dATP (R01137, EC 2.7.4.6). Catalysed by nucleoside-diphosphate kinase: ndk.
3) New starting compound: GDP => dGDP. dGDP + Thioredoxin disulfide + H2O <=> GDP + Thioredoxin (R02019, EC 1.17.4.1). Catalysed by ribonucleoside-diphosphate reductase alpha chain: nrdE2; ribonucleoside-diphosphate reductase beta chain: nrdF1, nrdF2.
4) dGDP <=> dGTP. ATP + dGDP <=> ADP + dGTP (R01857, EC 2.7.4.6). Catalysed by nucleoside-diphosphate kinase: ndk.
5) New starting compound: CDP => dCDP. dCDP + Thioredoxin disulfide + H2O <=> Thioredoxin + CDP (R02024, EC 1.17.4.1). Catalysed by ribonucleoside-diphosphate reductase alpha chain: nrdE2; ribonucleoside-diphosphate reductase beta chain: nrdF1, nrdF2.
6) dCDP => dCTP. ATP + dCDP <=> ADP + dCTP (R02326, EC 2.7.4.6). Catalysed by nucleoside-diphosphate kinase: ndk.
7) New starting compound: UDP => dUDP. dUDP + Thioredoxin disulfide + H2O <=> Thioredoxin + UDP (R02018, EC 1.17.4.1). Catalysed by ribonucleoside-diphosphate reductase alpha chain: nrdE2; ribonucleoside-diphosphate reductase beta chain: nrdF1, nrdF2.
8) dUDP => dUTP. ATP + dUDP <=> ADP + dUTP (R02331, EC 2.7.4.6). Catalysed by nucleoside-diphosphate kinase: ndk.

[Adenine ribonucleotide degradation, AMP => Urate (module M00958, partly present)]
1) AMP => IMP. Reaction R00181.
2) IMP => Inosine. IMP + H2O <=> Inosine + Orthophosphate (R01126, EC 3.1.3.5). Catalysed by 5'-nucleotidase: nagD (CBOVI_07055).
3) From the substrate of step 1: AMP => Adenosine. AMP + H2O <=> Adenosine + Orthophosphate (R00183, EC 3.1.3.5). Catalysed by 5'-nucleotidase: nagD.
4) Adenosine => Inosine. Adenosine + H2O <=> Inosine + Ammonia (R01560, EC 3.5.4.4). Catalysed by adenosine deaminase: CBOVI_02460; purine-nucleoside/S-methyl-5'-thioadenosine phosphorylase / adenosine deaminase: yfiH (CBOVI_06620).
5) Inosine <=> Hypoxanthine. Inosine + Orthophosphate <=> Hypoxanthine + alpha-D-Ribose 1-phosphate (R01863, EC 2.4.2.1). Catalysed by purine-nucleoside phosphorylase: punA (CBOVI_02555); purine-nucleoside/S-methyl-5'-thioadenosine phosphorylase / adenosine deaminase: yfiH.
6) Hypoxanthine => Xanthine. Reaction R01768 or R01769.
7) Xanthine => Urate. Reaction R02103 or R02107.

[Guanine ribonucleotide degradation, GMP => Urate (module M00959, partly present)]
1) GMP => Guanosine. GMP + H2O <=> Guanosine + Orthophosphate (R01227, EC 3.1.3.5). Catalysed by 5'-nucleotidase: nagD.
2) Guanosine <=> Guanine. Guanosine + Orthophosphate <=> Guanine + alpha-D-Ribose 1-phosphate (R02147, EC 2.4.2.1). Catalysed by purine-nucleoside phosphorylase: punA; purine-nucleoside/S-methyl-5'-thioadenosine phosphorylase / adenosine deaminase: yfiH.
3) Guanine => Xanthine. Reaction R01676.
4) Xanthine => Urate. Reaction R02103 or R02107.

[Further reactions]
D-Ribose 5-phosphate => 5-Phospho-alpha-D-ribose 1-diphosphate. ATP + D-Ribose 5-phosphate <=> AMP + 5-Phospho-alpha-D-ribose 1-diphosphate (R01049, EC 2.7.6.1). Catalysed by ribose-phosphate pyrophosphokinase: prs (CBOVI_03330).
1-(5'-Phosphoribosyl)-5-amino-4-imidazolecarboxamide <=> 5-Amino-4-imidazolecarboxyamide. 1-(5'-Phosphoribosyl)-5-amino-4-imidazolecarboxamide + Diphosphate <=> 5-Amino-4-imidazolecarboxyamide + 5-Phospho-alpha-D-ribose 1-diphosphate (R04378, EC 2.4.2.7). Catalysed by adenine phosphoribosyltransferase: apt (CBOVI_05190).
Hypoxanthine => IMP. IMP + Diphosphate <=> Hypoxanthine + 5-Phospho-alpha-D-ribose 1-diphosphate (R01132, EC 2.4.2.8). Catalysed by hypoxanthine phosphoribosyltransferase: hpt (CBOVI_08885).
Adenine <=> Deoxyadenosine. Deoxyadenosine + Orthophosphate <=> Adenine + 2-Deoxy-D-ribose 1-phosphate (R02557, EC 2.4.2.1). Catalysed by purine-nucleoside phosphorylase: punA.
dAMP <=> dADP. ATP + dAMP <=> ADP + dADP (R01547, EC 2.7.4.3). Catalysed by adenylate kinase: adk.
dAMP <=> Deoxyadenosine. dAMP + H2O <=> Deoxyadenosine + Orthophosphate (R02088, EC 3.1.3.5). Catalysed by 5'-nucleotidase: nagD.
Deoxyadenosine => Deoxyinosine. Deoxyadenosine + H2O <=> Deoxyinosine + Ammonia (R02556, EC 3.5.4.4). Catalysed by adenosine deaminase: CBOVI_02460.
Deoxyinosine <=> Hypoxanthine. Deoxyinosine + Orthophosphate <=> Hypoxanthine + 2-Deoxy-D-ribose 1-phosphate (R02748, EC 2.4.2.1). Catalysed by purine-nucleoside phosphorylase: punA.
AMP <=> Adenine. AMP + Diphosphate <=> Adenine + 5-Phospho-alpha-D-ribose 1-diphosphate (R00190, EC 2.4.2.7). Catalysed by adenine phosphoribosyltransferase: apt.
Inosine => Hypoxanthine. Inosine + H2O <=> Hypoxanthine + D-Ribose (R01770, EC 3.2.2.1, 3.2.2.2). Catalysed by purine nucleosidase: rihB (CBOVI_09240); inosine/uridine nucleosidase: rihA (CBOVI_10445).
Adenosine => Adenine. Adenosine + H2O <=> Adenine + D-Ribose (R01245, EC 3.2.2.1). Catalysed by purine nucleosidase: rihB.
Adenosine <=> Adenine. Adenosine + Orthophosphate <=> Adenine + alpha-D-Ribose 1-phosphate (R01561, EC 2.4.2.1). Catalysed by purine-nucleoside phosphorylase: punA; purine-nucleoside/S-methyl-5'-thioadenosine phosphorylase / adenosine deaminase: yfiH.
Xanthine => Xanthosine 5'-phosphate. Xanthosine 5'-phosphate + Diphosphate <=> Xanthine + 5-Phospho-alpha-D-ribose 1-diphosphate (R02142, EC 2.4.2.8). Catalysed by hypoxanthine phosphoribosyltransferase: hpt.
Xanthosine 5'-phosphate => Xanthosine. Xanthosine 5'-phosphate + H2O <=> Xanthosine + Orthophosphate (R02719, EC 3.1.3.5). Catalysed by 5'-nucleotidase: nagD.
Xanthosine => Xanthine. Xanthosine + H2O <=> Xanthine + D-Ribose (R02143, EC 3.2.2.1). Catalysed by purine nucleosidase: rihB.
Xanthosine <=> Xanthine. Xanthosine + Orthophosphate <=> Xanthine + alpha-D-Ribose 1-phosphate (R02297, EC 2.4.2.1). Catalysed by purine-nucleoside phosphorylase: punA.
Urea => HCO3- + Ammonia. Urea + 2 H2O <=> HCO3- + 2 Ammonia (R13420, EC 3.5.1.5). Catalysed by urease subunit alpha: ureC (CBOVI_00880); urease subunit beta: ureB (CBOVI_00875); urease subunit gamma: ureA (CBOVI_00865).
ADP => P1,P4-Bis(5'-adenosyl)tetraphosphate. ADP + ATP <=> Orthophosphate + P1,P4-Bis(5'-adenosyl)tetraphosphate (R00126, EC 2.7.7.53). Catalysed by ATP adenylyltransferase: CBOVI_05100.
ATP => 3',5'-Cyclic AMP. ATP <=> 3',5'-Cyclic AMP + Diphosphate (R00089, EC 4.6.1.1). Catalysed by adenylate cyclase: cyaB (CBOVI_01315).
Guanosine => Guanine. Guanosine + H2O <=> Guanine + D-Ribose (R01677, EC 3.2.2.1). Catalysed by purine nucleosidase: rihB.
Guanine => GMP. GMP + Diphosphate <=> Guanine + 5-Phospho-alpha-D-ribose 1-diphosphate (R01229, EC 2.4.2.8). Catalysed by hypoxanthine phosphoribosyltransferase: hpt.
dGTP => dGMP. dGTP + H2O <=> dGMP + Diphosphate (R01855, EC 3.6.1.-). Catalysed by XTP/dITP diphosphohydrolase: CBOVI_07840.
dGMP <=> Deoxyguanosine. dGMP + H2O <=> Deoxyguanosine + Orthophosphate (R01968, EC 3.1.3.5). Catalysed by 5'-nucleotidase: nagD.
dGMP <=> dGDP. ATP + dGMP <=> ADP + dGDP (R02090, EC 2.7.4.8). Catalysed by guanylate kinase: gmk.
N6-Succino-2-amino-2'-deoxyadenylate => dZMP. N6-Succino-2-amino-2'-deoxyadenylate <=> dZMP + Fumarate (R12851, EC 4.3.2.2). Catalysed by adenylosuccinate lyase: purB.
dZMP => dZDP. dZMP + ATP <=> dZDP + ADP (R12852, EC 2.7.4.8). Catalysed by guanylate kinase: gmk.
dZDP => dZTP. dZDP + ATP <=> dZTP + ADP (R12853, EC 2.7.4.6). Catalysed by nucleoside-diphosphate kinase: ndk.
Deoxyguanosine <=> Guanine. Deoxyguanosine + Orthophosphate <=> Guanine + 2-Deoxy-D-ribose 1-phosphate (R01969, EC 2.4.2.1). Catalysed by purine-nucleoside phosphorylase: punA.
dGTP => Deoxyguanosine. dGTP + H2O <=> Deoxyguanosine + Triphosphate (R01856, EC 3.1.5.1). Catalysed by dGTPase: dgt (CBOVI_07170).
GTP => Guanosine 3'-diphosphate 5'-triphosphate. ATP + GTP <=> AMP + Guanosine 3'-diphosphate 5'-triphosphate (R00429, EC 2.7.6.5). Catalysed by GTP diphosphokinase / guanosine-3',5'-bis(diphosphate) 3'-diphosphatase: relA (CBOVI_05195).
Guanosine 3'-diphosphate 5'-triphosphate <=> Guanosine 3',5'-bis(diphosphate). Guanosine 3'-diphosphate 5'-triphosphate + H2O <=> Guanosine 3',5'-bis(diphosphate) + Orthophosphate (R03409, EC 3.6.1.11, 3.6.1.40). Catalysed by exopolyphosphatase / guanosine-5'-triphosphate,3'-diphosphate pyrophosphatase: gppA1 (CBOVI_01495), gppA2 (CBOVI_03395), ppx (CBOVI_03425).
Guanosine 3',5'-bis(diphosphate) <=> GDP. Guanosine 3',5'-bis(diphosphate) + H2O <=> GDP + Diphosphate (R00336, EC 3.1.7.2). Catalysed by GTP diphosphokinase / guanosine-3',5'-bis(diphosphate) 3'-diphosphatase: relA.
GTP => 3',5'-Cyclic GMP. GTP <=> 3',5'-Cyclic GMP + Diphosphate (R00434, EC 4.6.1.1). Catalysed by adenylate cyclase: cyaB.
IDP <=> ITP. ATP + IDP <=> ADP + ITP (R00722, EC 2.7.4.6). Catalysed by nucleoside-diphosphate kinase: ndk.
ITP => IMP. ITP + H2O <=> IMP + Diphosphate (R00720, EC 3.6.1.66). Catalysed by XTP/dITP diphosphohydrolase: CBOVI_07840.
alpha-D-Ribose 1-phosphate <=> D-Ribose 5-phosphate (R01057, EC 5.4.2.2). Catalysed by phosphoglucomutase: pgm (CBOVI_08005).
XTP => Xanthosine 5'-phosphate. XTP + H2O <=> Xanthosine 5'-phosphate + Diphosphate (R02720, EC 3.6.1.66). Catalysed by XTP/dITP diphosphohydrolase: CBOVI_07840.
dIDP <=> dITP. ATP + dIDP <=> ADP + dITP (R03530, EC 2.7.4.6). Catalysed by nucleoside-diphosphate kinase: ndk.
dITP => 2'-Deoxyinosine 5'-phosphate. dITP + H2O <=> 2'-Deoxyinosine 5'-phosphate + Diphosphate (R03531, EC 3.6.1.66). Catalysed by XTP/dITP diphosphohydrolase: CBOVI_07840.
Sulfate => Adenylyl sulfate. ATP + Sulfate <=> Diphosphate + Adenylyl sulfate (R00529, EC 2.7.7.4). Catalysed by sulfate adenylyltransferase subunit 1: cysNC (CBOVI_09120); sulfate adenylyltransferase subunit 2: cysD (CBOVI_09125).
Adenylyl sulfate => P1,P4-Bis(5'-adenosyl)tetraphosphate. Adenylyl sulfate + ATP <=> Sulfate + P1,P4-Bis(5'-adenosyl)tetraphosphate (R01618, EC 2.7.7.53). Catalysed by ATP adenylyltransferase: CBOVI_05100.

[Modules complete in this genome]
De novo purine biosynthesis, PRPP + glutamine => IMP (M00048)
Adenine ribonucleotide biosynthesis, IMP => ADP,ATP (M00049)
Guanine ribonucleotide biosynthesis, IMP => GDP,GTP (M00050)
Deoxyribonucleotide biosynthesis, ADP/GDP/CDP/UDP => dATP/dGTP/dCTP/dUTP (M00053)
PRPP biosynthesis, ribose-5P => PRPP (M00005)
